Biotin metabolism in Saccharomyces cerevisiae S288C
Subsystem of ecModel (Yeast-Species-GEMs, ec_Saccharomyces_cerevisiae_GEM), a genome-scale metabolic model of Saccharomyces cerevisiae S288C. It holds 16 reactions and 9 genes.

reaction | equation | compartment | EC | gene rule | PMID
acetyl-CoA carboxylase, reaction (arm) | acetyl-CoA + ATP + bicarbonate → pmet_r_0109 | cytoplasm | - | (BPL1 and HFA1) or (BPL1 and ACC1) | -
acetyl-CoA carboxylase, reaction (No1) | 4.5687e-05 prot_P32874 + pmet_r_0109 + 4.5687e-05 prot_P48445 → ADP + H+ + malonyl-CoA + phosphate | cytoplasm | - | BPL1 and HFA1 | -
acetyl-CoA carboxylase, reaction (No2) | 4.5687e-05 prot_Q00955 + pmet_r_0109 + 4.5687e-05 prot_P48445 → ADP + H+ + malonyl-CoA + phosphate | cytoplasm | - | BPL1 and ACC1 | -
B-ketoacyl-ACP synthase (acetoacetyl-ACP) (No1) | acetyl-ACP [mitochondrion] + carboxyacetyl-ACP [mitochondrion] + H+ [mitochondrion] + 5.0413e-07 prot_P32463 [cytoplasm] + 5.0413e-07 prot_P39525 [cytoplasm] → CO2 [mitochondrion] + ACP1 [mitochondrion] + acetoacetyl-ACP [mitochondrion] | several | - | CEM1 and ACP1 | -
3-oxoacyl-ACP reductase (3-hydroxybutanoyl-ACP) (No1) | H+ [mitochondrion] + NADPH [mitochondrion] + acetoacetyl-ACP [mitochondrion] + 2.3641e-06 prot_P35731 [cytoplasm] → NADP(+) [mitochondrion] + 3-hydroxybutanoyl-ACP [mitochondrion] | several | - | OAR1 | -
B-ketoacyl-ACP synthase (3-oxo-hexanoyl-ACP) (No1) | carboxyacetyl-ACP [mitochondrion] + H+ [mitochondrion] + butanoyl-ACP [mitochondrion] + 5.0413e-07 prot_P32463 [cytoplasm] + 5.0413e-07 prot_P39525 [cytoplasm] → CO2 [mitochondrion] + ACP1 [mitochondrion] + 3-oxo-hexanoyl-ACP [mitochondrion] | several | - | CEM1 and ACP1 | -
3-oxoacyl-ACP reductase (3-hydroxyhexanoyl-ACP) (No1) | H+ [mitochondrion] + NADPH [mitochondrion] + 3-oxo-hexanoyl-ACP [mitochondrion] + 2.3641e-06 prot_P35731 [cytoplasm] → NADP(+) [mitochondrion] + 3-hydroxyhexanoyl-ACP [mitochondrion] | several | - | OAR1 | -
B-ketoacyl-ACP synthase (3-oxo-octanoyl-ACP) (No1) | carboxyacetyl-ACP [mitochondrion] + H+ [mitochondrion] + hexanoyl-ACP [mitochondrion] + 5.0413e-07 prot_P32463 [cytoplasm] + 5.0413e-07 prot_P39525 [cytoplasm] → CO2 [mitochondrion] + ACP1 [mitochondrion] + 3-oxo-octanoyl-ACP [mitochondrion] | several | - | CEM1 and ACP1 | -
3-oxoacyl-ACP reductase (3-hydroxyoctanoyl-ACP) (No1) | H+ [mitochondrion] + NADPH [mitochondrion] + 3-oxo-octanoyl-ACP [mitochondrion] + 2.3641e-06 prot_P35731 [cytoplasm] → NADP(+) [mitochondrion] + 3-hydroxyoctanoyl-ACP [mitochondrion] | several | - | OAR1 | -
adenosylmethionine-8-amino-7-oxononanoate transaminase (No1) | 8-amino-7-oxononanoate + S-adenosyl-L-methionine + 0.23148 prot_P50277 → 7,8-diaminononanoate + S-adenosyl-4-methylthio-2-oxobutanoate | cytoplasm | - | BIO3 | -
dethiobiotin synthase (No1) | 7,8-diaminononanoate + ATP + CO2 + 1.7042e-05 prot_P53630 → ADP + dethiobiotin + 3 H+ + phosphate | cytoplasm | - | BIO4 | -
biotin synthase (No1) | dethiobiotin + polysulphur + 0.50505 prot_P32451 → biotin + 2 H+ | cytoplasm | - | BIO2 | -
biotin-[acetyl-CoA-carboxylase] ligase (No1) | ATP + biotin + H+ + 0.1634 prot_P48445 → biotinyl-5'-AMP + diphosphate | cytoplasm | - | BPL1 | -
biotin synthase (reversible) (No1) | biotin + 2 H+ + 0.50505 prot_P32451 → dethiobiotin + polysulphur | cytoplasm | - | BIO2 | -
dethiobiotin synthase (reversible) (No1) | ADP + dethiobiotin + 3 H+ + phosphate + 1.7042e-05 prot_P53630 → 7,8-diaminononanoate + ATP + CO2 | cytoplasm | - | BIO4 | -
adenosylmethionine-8-amino-7-oxononanoate transaminase (reversible) (No1) | 7,8-diaminononanoate + S-adenosyl-4-methylthio-2-oxobutanoate + 0.23148 prot_P50277 → 8-amino-7-oxononanoate + S-adenosyl-L-methionine | cytoplasm | - | BIO3 | -

Genes: BPL1, HFA1, ACC1, BIO3, BIO2, BIO4, CEM1, ACP1, OAR1